One subsystem of AGORA2 Pseudomonas nitroreducens HBP1, a genome-scale metabolic model of Pseudomonas nitroreducens HBP1, version 2.01: 18 reactions and 11 genes.
Reactions are grouped by the subsystem they have in other AGORA2 strains.

1. oxidoreductase, EC 1.14.13.-
   2-Octaprenyl-3-methyl-6-methoxy-1,4-benzoquinone + NADPH + O2 → H2O + NADP+ + 2-Octaprenyl-3-methyl-5-hydroxy-6-methoxy-1,4-benzoquinone  (cytoplasm)
   Genes: g.214879.CDS.583 or g.214879.CDS.4085

2. 3-demethylubiquinone-9 3-o-methyltransferase, EC 2.1.1.64
   S-Adenosyl-L-methionine + 2-Octaprenyl-3-methyl-5-hydroxy-6-methoxy-1,4-benzoquinone ⇌ S-Adenosyl-L-homocysteine + Ubiquinone-8  (cytoplasm)
   Genes: g.214879.CDS.6842

3. S-adenosylmethione:2-demthylmenaquinone methyltransferase (menaquinone 7), reversed, EC 2.1.1.163
   S-Adenosyl-L-homocysteine + H+ + Menaquinone 7 → 2-Demethylmenaquinone 7 + S-Adenosyl-L-methionine  (cytoplasm)

4. 1,4-dihydroxy-2-naphthoate polyprenyltransferase, EC 2.5.1.74
   2-Demethylmenaquinone 7 + CO2 + NADH + Diphosphate → 1,4-Dihydroxy-2-naphthoate + all-trans-Heptaprenyl diphosphate + NAD+  (cytoplasm)

5. 1,4-dihydroxy-2-naphthoate octaprenyltransferase, EC 2.5.1.74
   1,4-Dihydroxy-2-naphthoate + H+ + all-trans-Octaprenyl diphosphate → 2-Demethylmenaquinol 8 + CO2 + Diphosphate  (cytoplasm)

6. S-adenosylmethione:2-demthylmenaquinone methyltransferase (menaquinone 8)
   2-Demethylmenaquinone 8 + S-Adenosyl-L-methionine ⇌ S-Adenosyl-L-homocysteine + H+ + Menaquinone 8  (cytoplasm)
   Genes: g.214879.CDS.5954

7. 2-heptaprenyl-1,4-naphthoquinone methyltransferase (EC 2.1.1.163), EC 2.1.1.-
   S-Adenosyl-L-methionine + Demethylphylloquinone ⇌ S-Adenosyl-L-homocysteine + H+ + phylloquinone  (cytoplasm)
   Genes: g.214879.CDS.5954

8. 3-Dimethylubiquinonol 3-methyltransferase, EC 2.1.1.64
   2-Octaprenyl-3-methyl-5-hydroxy-6-methoxy-1,4-benzoquinol + S-Adenosyl-L-methionine → S-Adenosyl-L-homocysteine + H+ + Ubiquinol-8  (cytoplasm)

9. 2-octaprenyl-6-hydroxyphenol methylase, EC 2.1.1.222, 2.1.1.64
   2-Octaprenyl-6-hydroxyphenol + S-Adenosyl-L-methionine → 2-Octaprenyl-6-methoxyphenol + S-Adenosyl-L-homocysteine + H+  (cytoplasm)
   Genes: g.214879.CDS.6842

10. 2-octaprenyl-6-methoxyphenol hydroxylase, EC 1.14.13.-
   2-Octaprenyl-6-methoxyphenol + O2 → 2-Octaprenyl-6-methoxy-1,4-benzoquinone + H2O  (cytoplasm)
   Genes: g.214879.CDS.3973 or g.214879.CDS.4394

11. 2-octaprenyl-6-methoxyphenol hydroxylase (anaerobic), EC 1.14.13.-
   2-Octaprenyl-6-methoxyphenol + 2 ATP + 3 H2O + NAD+ → 2-Octaprenyl-6-methoxy-1,4-benzoquinol + 2 ADP + 3 H+ + NADH + 2 phosphate  (cytoplasm)

12. 2-Octaprenyl-6-methoxy-benzoquinol methylase, EC 2.1.1.201
   2-Octaprenyl-6-methoxy-1,4-benzoquinol + S-Adenosyl-L-methionine → 2-Octaprenyl-3-methyl-6-methoxy- 1,4-benzoquinol + S-Adenosyl-L-homocysteine + H+  (cytoplasm)

13. 2-Octaprenyl-3-methyl-6-methoxy-1,4-benzoquinol hydroxylase (anaerobic), EC 1.14.13.-
   2-Octaprenyl-3-methyl-6-methoxy- 1,4-benzoquinol + 2 ATP + 3 H2O + NAD+ → 2-Octaprenyl-3-methyl-5-hydroxy-6-methoxy-1,4-benzoquinol + 2 ADP + 3 H+ + NADH + 2 phosphate  (cytoplasm)

14. Chorismate pyruvate lyase, EC 4.1.3.40
   chorismate → 4-hydroxybenzoate + Pyruvate  (cytoplasm)
   Genes: g.214879.CDS.528

15. Hydroxybenzoate octaprenyltransferase, EC 2.5.1.39
   4-hydroxybenzoate + all-trans-Octaprenyl diphosphate → 3-Octaprenyl-4-hydroxybenzoate + Diphosphate  (cytoplasm)
   Genes: g.214879.CDS.933

16. Octaprenyl-hydroxybenzoate decarboxylase, EC 4.1.1.-
   3-Octaprenyl-4-hydroxybenzoate + H+ → 2-Octaprenylphenol + CO2  (cytoplasm)
   Genes: g.214879.CDS.4363 or g.214879.CDS.3386

17. 2-Octaprenylphenol hydroxylase (anaerobic)
   2-Octaprenylphenol + 2 ATP + 3 H2O + NAD+ → 2-Octaprenyl-6-hydroxyphenol + 2 ADP + 3 H+ + NADH + 2 phosphate  (cytoplasm)

18. naphthoate synthase, EC 4.1.3.36
   O-Succinylbenzoyl-CoA → CoA + 1,4-Dihydroxy-2-naphthoate  (cytoplasm)
   Genes: g.214879.CDS.4892

Subsystem: Ubiquinone and other terpenoid-quinone biosynthesis